Organism: Rattus norvegicus (translated from human by orthology)

Regulation collected from pathway and interaction resources:
1. Phosphorylation at Ser347 by Akt2 [PhosphoSite]

Target: Cd34
Identifier: B1PLB1